A KEGG organism pathway
Organism: Acidipropionibacterium jensenii (Prokaryotes > Bacteria > Actinomycetota > Acidipropionibacterium)
Genes are placed on KEGG's reference pathway by orthology. The organism may not use every step.
Only part of this genome's gene assignments is listed here.

Reactions:
- Cyclohexane-1-carboxylate => trans-4-Hydroxycyclohexanecarboxylate. Cyclohexane-1-carboxylate + 2 Reduced ferredoxin + Oxygen + 2 H+ <=> trans-4-Hydroxycyclohexanecarboxylate + 2 Oxidized ferredoxin + H2O (R13327, EC 1.14.15.40). Catalysed by 3-phenylpropionate/trans-cinnamate dioxygenase ferredoxin reductase component: C0Z10_12875.
- Acetoacetyl-CoA => Acetyl-CoA. 2 Acetyl-CoA <=> CoA + Acetoacetyl-CoA (R00238, EC 2.3.1.9). Catalysed by acetyl-CoA C-acetyltransferase: C0Z10_12695.

The pathway described above: Benzoate degradation - Acidipropionibacterium jensenii
KEGG pathway aji00362
Class: Metabolism > Xenobiotics biodegradation and metabolism
